MapMan bin: RNA biosynthesis > organelle machinery > RNA polymerase activities > plastid-encoded RNA polymerase (PEP) complex > essential co-factor components
Species: Brachypodium distachyon
Database: MapMan bin assignment (PLAZA 5.0)
Identifier: 15.6.1.2.2
Parent bin: RNA biosynthesis > organelle machinery > RNA polymerase activities > plastid-encoded RNA polymerase (PEP) complex
Child terms with annotated genes: RNA biosynthesis > organelle machinery > RNA polymerase activities > plastid-encoded RNA polymerase (PEP) complex > essential co-factor components > component PAP1/TAC3 (1); RNA biosynthesis > organelle machinery > RNA polymerase activities > plastid-encoded RNA polymerase (PEP) complex > essential co-factor components > component PAP10/TrxZ (1); RNA biosynthesis > organelle machinery > RNA polymerase activities > plastid-encoded RNA polymerase (PEP) complex > essential co-factor components > component PAP11/MURE (1); RNA biosynthesis > organelle machinery > RNA polymerase activities > plastid-encoded RNA polymerase (PEP) complex > essential co-factor components > component FLN2 (1); RNA biosynthesis > organelle machinery > RNA polymerase activities > plastid-encoded RNA polymerase (PEP) complex > essential co-factor components > component PAP2/TAC2 (1); RNA biosynthesis > organelle machinery > RNA polymerase activities > plastid-encoded RNA polymerase (PEP) complex > essential co-factor components > component PAP3/TAC10 (1); RNA biosynthesis > organelle machinery > RNA polymerase activities > plastid-encoded RNA polymerase (PEP) complex > essential co-factor components > component PAP4/FSD3 (1); RNA biosynthesis > organelle machinery > RNA polymerase activities > plastid-encoded RNA polymerase (PEP) complex > essential co-factor components > component PAP5/TAC12 (1); RNA biosynthesis > organelle machinery > RNA polymerase activities > plastid-encoded RNA polymerase (PEP) complex > essential co-factor components > component PAP6/FLN1 (1); RNA biosynthesis > organelle machinery > RNA polymerase activities > plastid-encoded RNA polymerase (PEP) complex > essential co-factor components > component PAP7/TAC14 (1); RNA biosynthesis > organelle machinery > RNA polymerase activities > plastid-encoded RNA polymerase (PEP) complex > essential co-factor components > component PAP8/TAC6 (2)

RNA biosynthesis > organelle machinery > RNA polymerase activities > plastid-encoded RNA polymerase (PEP) complex > essential co-factor components > component PAP1/TAC3 (1):
LOC100838913

RNA biosynthesis > organelle machinery > RNA polymerase activities > plastid-encoded RNA polymerase (PEP) complex > essential co-factor components > component PAP10/TrxZ (1):
LOC100826053

RNA biosynthesis > organelle machinery > RNA polymerase activities > plastid-encoded RNA polymerase (PEP) complex > essential co-factor components > component PAP11/MURE (1):
LOC100836786

RNA biosynthesis > organelle machinery > RNA polymerase activities > plastid-encoded RNA polymerase (PEP) complex > essential co-factor components > component FLN2 (1):
LOC100837353

RNA biosynthesis > organelle machinery > RNA polymerase activities > plastid-encoded RNA polymerase (PEP) complex > essential co-factor components > component PAP2/TAC2 (1):
- LOC100830599 (pentatricopeptide repeat-containing protein At1g74850, chloroplastic)

RNA biosynthesis > organelle machinery > RNA polymerase activities > plastid-encoded RNA polymerase (PEP) complex > essential co-factor components > component PAP3/TAC10 (1):
LOC100821290

RNA biosynthesis > organelle machinery > RNA polymerase activities > plastid-encoded RNA polymerase (PEP) complex > essential co-factor components > component PAP4/FSD3 (1):
- LOC100826475 (superoxide dismutase [Fe] 2, chloroplastic)

RNA biosynthesis > organelle machinery > RNA polymerase activities > plastid-encoded RNA polymerase (PEP) complex > essential co-factor components > component PAP5/TAC12 (1):
LOC100840007

RNA biosynthesis > organelle machinery > RNA polymerase activities > plastid-encoded RNA polymerase (PEP) complex > essential co-factor components > component PAP6/FLN1 (1):
LOC100827047

RNA biosynthesis > organelle machinery > RNA polymerase activities > plastid-encoded RNA polymerase (PEP) complex > essential co-factor components > component PAP7/TAC14 (1):
- LOC100845588 (protein PLASTID TRANSCRIPTIONALLY ACTIVE 14)

RNA biosynthesis > organelle machinery > RNA polymerase activities > plastid-encoded RNA polymerase (PEP) complex > essential co-factor components > component PAP8/TAC6 (2):
LOC100832200 Bradi4g24722
